L-tyrosine biosynthesis in Heliocybe sulcata

Class: Amino-acid biosynthesis. Proteins placed by automatic annotation (unreviewed entries).

Sub-pathway: (4-hydroxyphenyl)pyruvate from prephenate (NADP(+) route)
Step 1 of 1: prephenate dehydrogenase (NADP(+)) (EC 1.3.1.13). Genes: OE88DRAFT_1505786 (A0A5C3N404)
  prephenate + NADP(+) = 3-(4-hydroxyphenyl)pyruvate + CO2 + NADPH [RHEA:21640]
